IMP biosynthesis via de novo pathway in Cobetia crustatorum

Class: Purine metabolism. Proteins placed by automatic annotation (unreviewed entries).

Sub-pathway: IMP from 5-formamido-1-(5-phospho-D-ribosyl)imidazole-4-carboxamide
Step 1 of 1: IMP cyclohydrolase (EC 3.5.4.10); phosphoribosylaminoimidazolecarboxamide formyltransferase (EC 2.1.2.3). Genes: purH (FQP86_01810, A0A558HXJ8)
  IMP + H2O = 5-formamido-1-(5-phospho-D-ribosyl)imidazole-4-carboxamide [RHEA:18445]
  (6R)-10-formyltetrahydrofolate + 5-amino-1-(5-phospho-beta-D-ribosyl)imidazole-4-carboxamide = 5-formamido-1-(5-phospho-D-ribosyl)imidazole-4-carboxamide + (6S)-5,6,7,8-tetrahydrofolate [RHEA:22192]

Sub-pathway: N(1)-(5-phospho-D-ribosyl)glycinamide from 5-phospho-alpha-D-ribose 1-diphosphate
Step 1 of 2: amidophosphoribosyltransferase (EC 2.4.2.14). Genes: purF (FQP86_00720, A0A558HX06)
  5-phospho-beta-D-ribosylamine + L-glutamate + diphosphate = 5-phospho-alpha-D-ribose 1-diphosphate + L-glutamine + H2O [RHEA:14905]
Step 2 of 2: phosphoribosylamine--glycine ligase (EC 6.3.4.13). Genes: purD (FQP86_03950, A0A558HUL8)
  5-phospho-beta-D-ribosylamine + glycine + ATP = N(1)-(5-phospho-beta-D-ribosyl)glycinamide + ADP + phosphate + H(+) [RHEA:17453]

Sub-pathway: N(2)-formyl-N(1)-(5-phospho-D-ribosyl)glycinamide from N(1)-(5-phospho-D-ribosyl)glycinamide (10-formyl THF route)
Step 1 of 1: phosphoribosylglycinamide formyltransferase 1 (EC 2.1.2.2). Genes: purN (FQP86_08880, A0A558HNJ9)
  N(1)-(5-phospho-beta-D-ribosyl)glycinamide + (6R)-10-formyltetrahydrofolate = N(2)-formyl-N(1)-(5-phospho-beta-D-ribosyl)glycinamide + (6S)-5,6,7,8-tetrahydrofolate + H(+) [RHEA:15053]

Sub-pathway: 5-amino-1-(5-phospho-D-ribosyl)imidazole from N(2)-formyl-N(1)-(5-phospho-D-ribosyl)glycinamide
Step 1 of 2: phosphoribosylformylglycinamidine synthase (EC 6.3.5.3). Genes: purL (FQP86_15450, A0A558HGC8)
  N(2)-formyl-N(1)-(5-phospho-beta-D-ribosyl)glycinamide + L-glutamine + ATP + H2O = 2-formamido-N(1)-(5-O-phospho-beta-D-ribosyl)acetamidine + L-glutamate + ADP + phosphate + H(+) [RHEA:17129]
Step 2 of 2: phosphoribosylformylglycinamidine cyclo-ligase (EC 6.3.3.1). Genes: purM (FQP86_08885, A0A558HNJ3)
  2-formamido-N(1)-(5-O-phospho-beta-D-ribosyl)acetamidine + ATP = 5-amino-1-(5-phospho-beta-D-ribosyl)imidazole + ADP + phosphate + H(+) [RHEA:23032]

Sub-pathway: 5-amino-1-(5-phospho-D-ribosyl)imidazole-4-carboxylate from 5-amino-1-(5-phospho-D-ribosyl)imidazole (N5-CAIR route)
Step 1 of 2: 5-(carboxyamino)imidazole ribonucleotide synthase (EC 6.3.4.18). Genes: purK (FQP86_04205, A0A558HUR4)
  5-amino-1-(5-phospho-beta-D-ribosyl)imidazole + hydrogencarbonate + ATP = 5-carboxyamino-1-(5-phospho-D-ribosyl)imidazole + ADP + phosphate + 2 H(+) [RHEA:19317]
Step 2 of 2: 5-(carboxyamino)imidazole ribonucleotide mutase (EC 5.4.99.18). Genes: purE (FQP86_04200, A0A558HUQ6)
  5-carboxyamino-1-(5-phospho-D-ribosyl)imidazole + H(+) = 5-amino-1-(5-phospho-D-ribosyl)imidazole-4-carboxylate [RHEA:13193]

Sub-pathway: 5-amino-1-(5-phospho-D-ribosyl)imidazole-4-carboxamide from 5-amino-1-(5-phospho-D-ribosyl)imidazole-4-carboxylate
Step 1 of 2: phosphoribosylaminoimidazolesuccinocarboxamide synthase (EC 6.3.2.6). Genes: purC (FQP86_15355, A0A558HGB2)
  5-amino-1-(5-phospho-D-ribosyl)imidazole-4-carboxylate + L-aspartate + ATP = (2S)-2-[5-amino-1-(5-phospho-beta-D-ribosyl)imidazole-4-carboxamido]succinate + ADP + phosphate + 2 H(+) [RHEA:22628]
Step 2 of 2: adenylosuccinate lyase (EC 4.3.2.2). Genes: purB (FQP86_12560, A0A558HJH6)
  (2S)-2-[5-amino-1-(5-phospho-beta-D-ribosyl)imidazole-4-carboxamido]succinate = 5-amino-1-(5-phospho-beta-D-ribosyl)imidazole-4-carboxamide + fumarate [RHEA:23920]
  N(6)-(1,2-dicarboxyethyl)-AMP = fumarate + AMP [RHEA:16853]

Sub-pathway: formate from 10-formyl-5,6,7,8-tetrahydrofolate
Step 1 of 1: formyltetrahydrofolate deformylase (EC 3.5.1.10). Genes: purU (FQP86_09990, A0A558HLX3), purU (FQP86_08670, A0A558HNN1), purU (FQP86_03260, A0A558HUB8)
  (6R)-10-formyltetrahydrofolate + H2O = (6S)-5,6,7,8-tetrahydrofolate + formate + H(+) [RHEA:19833]
